FNDC5
Organism: Sus scrofa

Receptors in cell-cell communication lists:
ITGAV: listed by ConnectomeDB2025; inferred from the human pair; PMID 30550785
ITGB5: listed by ConnectomeDB2025; inferred from the human pair; PMID 30550785